MapMan bin: Lipid metabolism > fatty acid synthesis > plastidial Type II fatty acid synthase (ptFAS) system > ketoacyl-ACP reductase
Species: Galdieria sulphuraria
Database: MapMan bin assignment (Mercator4 X4, Ensembl Plants 39)
Identifier: 5.1.5.4
Parent bin: Lipid metabolism > fatty acid synthesis > plastidial Type II fatty acid synthase (ptFAS) system

Genes assigned to this bin (1):
- Gasu_60850 (3-oxoacyl-)
